Paenibacillus thiaminolyticus PATH554
=====================================

Carbohydrate-active enzymes of this genome, by CAZy family (locus or protein name [GenBank protein]).
Taxonomy ID: 49283
Lineage: cellular organisms; Bacteria; Bacillati; Bacillota; Bacilli; Caryophanales; Paenibacillaceae; Paenibacillus
Glycoside Hydrolases (GH) in 74 proteins; GlycosylTransferases (GT) in 58 proteins; Polysaccharide Lyases (PL) in 1 proteins; Carbohydrate Esterases (CE) in 12 proteins; Auxiliary Activitys (AA) in 4 proteins; Carbohydrate-Binding Modules (CBM) in 25 proteins

GH1 (1): O0V01_20315 [WII36012.1]
GH2 (4): O0V01_10520 [WII39489.1]; O0V01_03325 [WII38191.1]; O0V01_20895 [WII36118.1]; O0V01_28345 (EbgA) [WII37444.1]
GH3 (7): O0V01_14305 [WII40178.1]; O0V01_18825 (NagZ) [WII35734.1]; O0V01_25420 [WII36931.1]; O0V01_14310 [WII40179.1]; O0V01_17600 [WII35503.1]; O0V01_01715 [WII37893.1]; O0V01_04020 [WII38317.1]
GH4 (3): O0V01_21080 [WII36153.1]; O0V01_11855 [WII39735.1]; O0V01_19150 [WII35796.1]
GH5 (1): O0V01_14840 [WII35006.1]
GH8 (1): O0V01_12105 (fragment) [WII39778.1]
GH13 (4): O0V01_26795 (fragment) [WII37155.1]; O0V01_02675 [WII38070.1]; O0V01_23075 (TreC) [WII36513.1]; O0V01_03310 [WII38188.1]
GH15 (1): O0V01_22540 [WII36418.1]
GH18 (6): O0V01_24660 [WII36789.1]; O0V01_03710 [WII38259.1]; O0V01_12400 [WII39832.1]; O0V01_05335 [WII40294.1]; O0V01_19800 [WII35917.1]; O0V01_06020 [WII38683.1]
GH18+GH18+CBM5 (1): O0V01_14730 [WII34986.1]
GH20 (1): O0V01_28030 [WII37386.1]
GH23 (2): O0V01_18200 [WII35613.1]; O0V01_21115 [WII36159.1]
GH29 (4): O0V01_19615 [WII35883.1]; O0V01_24205 [WII36707.1]; O0V01_15340 [WII35092.1]; O0V01_10830 [WII39547.1]
GH31 (1): O0V01_01310 [WII37818.1]
GH35 (1): O0V01_02755 [WII40264.1]
GH38 (2): O0V01_11860 [WII39736.1]; O0V01_27695 [WII37320.1]
GH39 (2): O0V01_14295 [WII40176.1]; O0V01_25410 [WII36930.1]
GH43 (1): O0V01_10525 [WII39490.1]
GH46 (1): O0V01_08560 [WII39127.1]
GH57+GT4 (1): O0V01_22530 [WII36416.1]
GH63 (1): O0V01_10290 [WII39446.1]
GH65 (2): O0V01_01680 [WII37886.1]; O0V01_23040 [WII36507.1]
GH85 (1): O0V01_12045 [WII39767.1]
GH88 (2): O0V01_19140 [WII35794.1]; O0V01_12925 [WII39927.1]
GH92 (1): O0V01_12440 [WII39839.1]
GH94 (1): O0V01_04025 [WII38318.1]
GH95 (2): O0V01_12930 (fragment) [WII39928.1]; O0V01_00600 [WII37707.1]
GH123 (2): O0V01_21530 [WII36232.1]; O0V01_02760 (fragment) [WII38085.1]
GH125 (2): O0V01_27700 [WII37321.1]; O0V01_06915 [WII38832.1]
GH130 (2): O0V01_01975 [WII37939.1]; O0V01_03320 [WII38190.1]
GH133 (1): O0V01_13370 [WII40011.1]
GH151 (1): O0V01_07655 [WII38962.1]
GH171 (1): O0V01_23425 [WII36577.1]
GH176 (1): O0V01_01720 [WII40254.1]
GH179 (1): O0V01_27825 [WII37346.1]
GHnc (4): O0V01_04400 [WII38384.1]; O0V01_24740 [WII40512.1]; O0V01_09010 [WII39208.1]; O0V01_10590 [WII39502.1]
GT1 (3): O0V01_15120 [WII35054.1]; O0V01_04425 [WII38389.1]; O0V01_28095 [WII37399.1]
GT2 (14): O0V01_22635 [WII36437.1]; O0V01_26840 [WII37162.1]; O0V01_07090 [WII38866.1]; O0V01_03175 [WII38165.1]; O0V01_07070 [WII38862.1]; O0V01_14935 [WII35022.1]; O0V01_02060 [WII37956.1]; O0V01_14930 [WII35021.1]; O0V01_26835 [WII37161.1]; O0V01_05790 [WII38640.1]; O0V01_07065 [WII38861.1]; O0V01_16715 [WII35340.1]; O0V01_22835 [WII36475.1]; O0V01_05325 [WII38552.1]
GT2+GT4 (1): O0V01_22655 [WII36441.1]
GT4 (17): O0V01_19825 (fragment) [WII35922.1]; O0V01_26875 [WII37169.1]; O0V01_02050 [WII37954.1]; O0V01_02055 [WII37955.1]; O0V01_20620 [WII36067.1]; O0V01_26880 [WII37170.1]; O0V01_22595 [WII36429.1]; O0V01_22630 (fragment) [WII36436.1]; O0V01_12350 [WII39823.1]; O0V01_02095 [WII37963.1]; O0V01_22640 (fragment) [WII36438.1]; O0V01_07055 [WII38859.1]; O0V01_22600 (fragment) [WII36430.1]; O0V01_17730 (BshA) [WII35527.1]; O0V01_07120 [WII38872.1]; O0V01_22590 [WII36428.1]; O0V01_19835 [WII35924.1]
GT26 (2): O0V01_27375 [WII40545.1]; O0V01_23345 (fragment) [WII36562.1]
GT28 (4): O0V01_25225 [WII36896.1]; O0V01_14535 [WII40217.1]; O0V01_09715 (MurG) [WII39344.1]; O0V01_28575 [WII37486.1]
GT32 (1): O0V01_02070 [WII37958.1]
GT51 (4): O0V01_10050 [WII39404.1]; O0V01_00860 [WII37747.1]; O0V01_04225 [WII38353.1]; O0V01_17360 [WII35457.1]
GT108 (1): O0V01_03315 [WII38189.1]
GT119 (7): O0V01_07480 [WII38940.1]; O0V01_09710 (SpovE) [WII39343.1]; O0V01_10100 (FtsW) [WII39413.1]; O0V01_12340 [WII39821.1]; O0V01_22010 [WII36321.1]; O0V01_25080 (FtsW) [WII36868.1]; O0V01_25075 [WII40514.1]
GT122 (1): O0V01_02065 [WII37957.1]
GTnc (1): O0V01_26865 (fragment) [WII37167.1]
PL31 (1): O0V01_19665 (fragment) [WII40445.1]
CE4 (10): O0V01_07680 [WII38964.1]; O0V01_17000 [WII35392.1]; O0V01_08160 [WII39054.1]; O0V01_25510 [WII36949.1]; O0V01_19585 (PdaA) [WII35877.1]; O0V01_21455 [WII36220.1]; O0V01_03920 [WII38298.1]; O0V01_11215 [WII39619.1]; O0V01_26005 [WII37036.1]; O0V01_26375 (PdaB) [WII37080.1]
CE9 (1): O0V01_07170 (NagA) [WII38882.1]
CE14 (1): O0V01_17735 (Bshb1) [WII35528.1]
AA10+CBM12 (2): O0V01_16635 [WII35326.1]; O0V01_14280 [WII40391.1]
AA10+CBM5 (2): O0V01_21890 [WII36298.1]; O0V01_05535 [WII38592.1]
CBM12 (1): O0V01_04390 [WII38382.1]
CBM12+GH18+CBM12+GH18 (1): O0V01_06725 [WII38796.1]
CBM13 (3): O0V01_16420 [WII35287.1]; O0V01_13650 [WII40061.1]; O0V01_13630 [WII40057.1]
CBM20 (1): O0V01_26790 (fragment) [WII37154.1]
CBM32 (1): O0V01_20550 (fragment) [WII36054.1]
CBM32+GH20+CBM32 (1): O0V01_21900 [WII36300.1]
CBM32+GH85 (1): O0V01_25580 [WII36961.1]
CBM34+GH13 (1): O0V01_02655 [WII38066.1]
CBM50 (6): O0V01_22380 [WII36389.1]; O0V01_24795 [WII36814.1]; O0V01_22300 [WII36373.1]; O0V01_00035 [WII37607.1]; O0V01_17005 [WII35393.1]; O0V01_17285 [WII35446.1]
CBM50+CBM50 (2): O0V01_07585 [WII38959.1]; O0V01_21040 [WII36146.1]
CBM96 (2): O0V01_04305 [WII40282.1]; O0V01_13685 [WII40068.1]